# Virion - Human immunodeficiency virus - Oncorhynchus kisutch (coho salmon)
KEGG pathway oki03260
Organism: Oncorhynchus kisutch (coho salmon) (Eukaryotes > Animals > Fishes > other Teleostei)
Derived from the reference map by orthology, which does not show that the pathway is active here.
Class: Genetic Information Processing > Information processing in viruses

Genes
109901702: C-C chemokine receptor type 5-like [K04180]
109901912: C-C chemokine receptor type 5-like [K04180]
109865795: C-X-C chemokine receptor type 4-like [K04189]
109871298: C-X-C chemokine receptor type 4 [K04189]
109872134: C-X-C chemokine receptor type 4-like [K04189]
109880005: C-X-C chemokine receptor type 4-like [K04189]
109902185: T-cell surface glycoprotein CD4-like [K06454]
116352782: C-type lectin domain family 4 member M-like isoform X1 [K06563]
116362671: C-type lectin domain family 4 member M-like isoform X1 [K06563]
